Beta-ketoadipate pathway in Kushneria phyllosphaerae

Class: Aromatic compound metabolism. Proteins placed by automatic annotation (unreviewed entries).

Sub-pathway: 5-oxo-4,5-dihydro-2-furylacetate from catechol
Step 1 of 3: catechol 1,2-dioxygenase (EC 1.13.11.1). Genes: catA (KSP9073_00201, A0A2R8CH40)
  catechol + O2 = cis,cis-muconate + 2 H(+) [RHEA:23852]
Step 3 of 3: muconolactone Delta-isomerase (EC 5.3.3.4). Genes: catC (KSP9073_00200, A0A2R8CH44)
  (S)-muconolactone = (4,5-dihydro-5-oxofuran-2-yl)-acetate [RHEA:12348]
